# Biotin metabolism - Drosophila virilis
KEGG pathway dvi00780
Organism: Drosophila virilis (Eukaryotes > Animals > Insects > Diptera)
Genes are placed on KEGG's reference pathway by orthology. The organism may not use every step.
Class: Metabolism > Metabolism of cofactors and vitamins

Reactions:
* Malonyl-[acp] methyl ester => 3-Ketoglutaryl-[acp] methyl ester. Malonyl-[acp] methyl ester + Malonyl-[acyl-carrier protein] <=> 3-Ketoglutaryl-[acp] methyl ester + CO2 + Acyl-carrier protein (R10115, EC 2.3.1.179). Catalysed by 3-oxoacyl-[acyl-carrier-protein] synthase II: 6632543.
* Glutaryl-[acp] methyl ester => 3-Ketopimeloyl-[acp] methyl ester. Glutaryl-[acp] methyl ester + Malonyl-[acyl-carrier protein] <=> 3-Ketopimeloyl-[acp] methyl ester + CO2 + Acyl-carrier protein (R10119, EC 2.3.1.179). Catalysed by 3-oxoacyl-[acyl-carrier-protein] synthase II: 6632543.
